Pentose and glucuronate interconversion in Allobosea thiooxidans

Class: Carbohydrate metabolism. Proteins placed by automatic annotation (unreviewed entries).

Member: mannonate dehydratase (EC 4.2.1.8). Genes: uxuA (ARD30_23270, A0A0Q3HZ12)
  D-mannonate = 2-dehydro-3-deoxy-D-gluconate + H2O [RHEA:20097]
Member: glucuronate isomerase (EC 5.3.1.12). Genes: uxaC (ARD30_24905, A0A0Q3SQP0)
  aldehydo-D-galacturonate = keto-D-tagaturonate [RHEA:27702]
  D-glucuronate = D-fructuronate [RHEA:13049]
